# Protein modification > ADP-ribosylation > poly(ADP-ribose) glycohydrolase (PARG)

Organism: Carica papaya
Source: MapMan bin assignment (PLAZA 5.0)

Genes assigned to this bin (1):
- Cpa.g.sc9.246

Identifier: 18.5.2
Parent bin: Protein modification > ADP-ribosylation
